Organism: Myotis myotis. Proteins placed by automatic annotation (unreviewed entries).

Sub-pathway: (S)-3-hydroxy-3-methylglutaryl-CoA from 3-isovaleryl-CoA
Step 1 of 3: isovaleryl-CoA dehydrogenase (EC 1.3.8.4); short-chain acyl-CoA dehydrogenase (EC 1.3.8.1). Genes: mMyoMyo1_007033 (A0A7J8AL48)
  3-methylbutanoyl-CoA + oxidized [electron-transfer flavoprotein] + H(+) = 3-methylbut-2-enoyl-CoA + reduced [electron-transfer flavoprotein] [RHEA:12276]
  butanoyl-CoA + oxidized [electron-transfer flavoprotein] + H(+) = (2E)-butenoyl-CoA + reduced [electron-transfer flavoprotein] [RHEA:24004]
  pentanoyl-CoA + oxidized [electron-transfer flavoprotein] + H(+) = (2E)-pentenoyl-CoA + reduced [electron-transfer flavoprotein] [RHEA:43456]
  hexanoyl-CoA + oxidized [electron-transfer flavoprotein] + H(+) = (2E)-hexenoyl-CoA + reduced [electron-transfer flavoprotein] [RHEA:43464]
Step 1 of 3: isovaleryl-CoA dehydrogenase (EC 1.3.8.4); short-chain acyl-CoA dehydrogenase (EC 1.3.8.1). Genes: mMyoMyo1_007033 (A0A7J8ALF1)
  3-methylbutanoyl-CoA + oxidized [electron-transfer flavoprotein] + H(+) = 3-methylbut-2-enoyl-CoA + reduced [electron-transfer flavoprotein] [RHEA:12276]
  butanoyl-CoA + oxidized [electron-transfer flavoprotein] + H(+) = (2E)-butenoyl-CoA + reduced [electron-transfer flavoprotein] [RHEA:24004]
  hexanoyl-CoA + oxidized [electron-transfer flavoprotein] + H(+) = (2E)-hexenoyl-CoA + reduced [electron-transfer flavoprotein] [RHEA:43464]
  pentanoyl-CoA + oxidized [electron-transfer flavoprotein] + H(+) = (2E)-pentenoyl-CoA + reduced [electron-transfer flavoprotein] [RHEA:43456]
Step 1 of 3: isovaleryl-CoA dehydrogenase (EC 1.3.8.4); short-chain acyl-CoA dehydrogenase (EC 1.3.8.1). Genes: mMyoMyo1_007033 (A0A7J8AL19)
  3-methylbutanoyl-CoA + oxidized [electron-transfer flavoprotein] + H(+) = 3-methylbut-2-enoyl-CoA + reduced [electron-transfer flavoprotein] [RHEA:12276]
  pentanoyl-CoA + oxidized [electron-transfer flavoprotein] + H(+) = (2E)-pentenoyl-CoA + reduced [electron-transfer flavoprotein] [RHEA:43456]
  hexanoyl-CoA + oxidized [electron-transfer flavoprotein] + H(+) = (2E)-hexenoyl-CoA + reduced [electron-transfer flavoprotein] [RHEA:43464]
  butanoyl-CoA + oxidized [electron-transfer flavoprotein] + H(+) = (2E)-butenoyl-CoA + reduced [electron-transfer flavoprotein] [RHEA:24004]
Step 1 of 3: isovaleryl-CoA dehydrogenase (EC 1.3.8.4); short-chain acyl-CoA dehydrogenase (EC 1.3.8.1). Genes: mMyoMyo1_007033 (A0A7J8AKH3)
  3-methylbutanoyl-CoA + oxidized [electron-transfer flavoprotein] + H(+) = 3-methylbut-2-enoyl-CoA + reduced [electron-transfer flavoprotein] [RHEA:12276]
  hexanoyl-CoA + oxidized [electron-transfer flavoprotein] + H(+) = (2E)-hexenoyl-CoA + reduced [electron-transfer flavoprotein] [RHEA:43464]
  butanoyl-CoA + oxidized [electron-transfer flavoprotein] + H(+) = (2E)-butenoyl-CoA + reduced [electron-transfer flavoprotein] [RHEA:24004]
  pentanoyl-CoA + oxidized [electron-transfer flavoprotein] + H(+) = (2E)-pentenoyl-CoA + reduced [electron-transfer flavoprotein] [RHEA:43456]
Step 1 of 3: isovaleryl-CoA dehydrogenase (EC 1.3.8.4); short-chain acyl-CoA dehydrogenase (EC 1.3.8.1). Genes: mMyoMyo1_007033 (A0A7J8AKQ4)
  3-methylbutanoyl-CoA + oxidized [electron-transfer flavoprotein] + H(+) = 3-methylbut-2-enoyl-CoA + reduced [electron-transfer flavoprotein] [RHEA:12276]
  hexanoyl-CoA + oxidized [electron-transfer flavoprotein] + H(+) = (2E)-hexenoyl-CoA + reduced [electron-transfer flavoprotein] [RHEA:43464]
  pentanoyl-CoA + oxidized [electron-transfer flavoprotein] + H(+) = (2E)-pentenoyl-CoA + reduced [electron-transfer flavoprotein] [RHEA:43456]
  butanoyl-CoA + oxidized [electron-transfer flavoprotein] + H(+) = (2E)-butenoyl-CoA + reduced [electron-transfer flavoprotein] [RHEA:24004]
Step 2 of 3: methylcrotonoyl-CoA carboxylase (EC 6.4.1.4). Genes: mMyoMyo1_012858 (A0A7J7Y0A1)
  3-methylbut-2-enoyl-CoA + hydrogencarbonate + ATP = 3-methyl-(2E)-glutaconyl-CoA + ADP + phosphate + H(+) [RHEA:13589]

Pathway: L-leucine degradation (amino-acid degradation) in Myotis myotis.
